Fe-Mo cofactor biosynthesis in Defluviicoccus vanus

Class: Cofactor biosynthesis. Proteins placed by automatic annotation (unreviewed entries).

Other members. Genes: nifE (HQ394_14310, A0A7H1N3K2), nifN (HQ394_14315, A0A7H1N3K3), HQ394_18620 (A0A7H1N5G9), nifB (HQ394_18670, A0A7H1N5H7)
